One subsystem of EMBL GEMs Runella slithyformis DSM 19594, a genome-scale metabolic model of Runella slithyformis DSM 19594: 4 reactions and 4 genes.
The model file names no subsystems; reactions are grouped by the subsystem or pathway that their identifiers have in BiGG, VMH, KEGG or MetaCyc, so a group may be only a fragment of its pathway.

1. Adenylate kinase (Inorganic triphosphate), EC 2.7.4.3
   AMP + Inorganic triphosphate <-> ADP + Diphosphate  (cytosol)
   Genes: WP_013927935.1

2. CMP deaminase, EC 3.5.4.12
   CMP + H+ + H2O -> Ammonium + UMP  (cytosol)
   Genes: WP_013930963.1

3. CTP synthase  NH3, EC 6.3.4.2
   ATP + Ammonium + UTP -> ADP + CTP + 2 H+ + Phosphate  (cytosol)
   Genes: WP_013928849.1

4. 5-Methylcytosine aminohydrolase, EC 3.5.4.1
   H+ + H2O + 5-Methylcytosine <-> Ammonium + Thymine  (cytosol)
   Genes: WP_013927724.1

Subsystem: Nucleotide Metabolism